Glycolysis in Candidatus Melainabacteria bacterium

Genome GCA_016699165.1 (Other_Bacteria); 10 of 18 orthologous groups present.

- Pgi, Glucose-6-phosphate isomerase (COG0166; EC 5.3.1.9): IPG59_21510 (QQR60290.1, 958 aa)
- PfkA, 6-phosphofructokinase, ATP- or PPi-dependent (COG0205; EC 2.7.1.11;EC 2.7.1.90): IPG59_02120 (QQR60125.1, 337 aa), IPG59_14915 (QQR56291.1, 403 aa)
- RbsK, 6-phosphofructokinase, ribokinase family (COG0524; EC 2.7.1.11): IPG59_11515 (QQR60075.1, 322 aa), IPG59_13780 (QQR56072.1, 317 aa), IPG59_21675 (QQR57556.1, 334 aa)
- FbaB, Fructose bisphosphate aldolase, class IA (COG1830; EC 4.1.2.13): IPG59_11925 (QQR55723.1, 352 aa)
- TpiA, Triosephosphate isomerase (COG0149; EC 5.3.1.1): IPG59_09745 (QQR59745.1, 268 aa)
- GapA, Glyceraldehyde-3-phosphate dehydrogenase (COG0057; EC 1.2.1.12): IPG59_17980 (QQR56865.1, 341 aa)
- Pgk, 3-phosphoglycerate kinase (COG0126; EC 2.7.2.3): IPG59_17975 (QQR56864.1, 408 aa)
- GpmI, Phosphoglycerate mutase, BPG-independent (COG0696; EC 5.4.2.12): IPG59_03970 (QQR58665.1, 519 aa)
- Eno, Enolase (COG0148; EC 4.2.1.11): IPG59_04090 (QQR58689.1, 435 aa)
- PykF, Pyruvate kinase (COG0469; EC 2.7.1.40): IPG59_15985 (QQR56496.1, 481 aa)
Not found in this genome: Glk (COG0837), Hxk (COG5026), OxdD (COG2140), Pfk2 (COG4809), Fba (COG0191), Fba1 (COG3588), GpmA (COG0588), ApgM (COG3635)
